Gut microbiome atlas model msp_1463: genome-scale metabolic model of unclassified Succinivibrionaceae (metagenomic species pangenome msp_1463)
An automatically built model of a metagenomic species pangenome from the Human Gut Microbiome Atlas. It has no gene rules.

The model has 1462 reactions, 1433 metabolites and 0 genes. Metabolites by compartment: cytosol 1290, boundary 142, extracellularC 1.
The model file names no subsystems; reactions are grouped by the subsystem or pathway that their identifiers have in BiGG, VMH, KEGG or MetaCyc, so a group may be only a fragment of its pathway.

Subsystems (reactions, genes):
- Reactions with no subsystem: 429, 0
- Transport: 153, 0
- Exchange and demand reactions: 133, 0
- Purine metabolism: 48, 0
- Fatty acid biosynthesis: 32, 0
- Cysteine and methionine metabolism: 25, 0
- Pyrimidine metabolism: 21, 0
- Pentose and glucuronate interconversions: 21, 0
- Galactose metabolism: 20, 0
- Glycolysis / Gluconeogenesis: 19, 0
- Phenylalanine, tyrosine and tryptophan biosynthesis: 19, 0
- Porphyrin and chlorophyll metabolism: 18, 0
- Glycine, serine and threonine metabolism: 18, 0
- Pentose phosphate pathway: 18, 0
- Aminoacyl-tRNA biosynthesis: 18, 0
- Starch and sucrose metabolism: 15, 0
- Alanine, aspartate and glutamate metabolism: 15, 0
- Arginine and proline metabolism: 15, 0
- Terpenoid backbone biosynthesis: 15, 0
- Lipopolysaccharide biosynthesis: 14, 0
- Glyoxylate and dicarboxylate metabolism: 13, 0
- Nicotinate and nicotinamide metabolism: 13, 0
- Lysine biosynthesis: 13, 0
- Valine, leucine and isoleucine biosynthesis: 13, 0
- Pantothenate and CoA biosynthesis: 12, 0
- Vitamin B6 metabolism: 12, 0
- Amino sugar and nucleotide sugar metabolism: 12, 0
- Folate biosynthesis: 12, 0
- Steroid hormone biosynthesis: 12, 0
- Riboflavin metabolism: 10, 0
- Citrate cycle (TCA cycle): 10, 0
- Glycerolipid metabolism: 10, 0
- Pyruvate metabolism: 9, 0
- Thiamine metabolism: 9, 0
- Fructose and mannose metabolism: 9, 0
- Propanoate metabolism: 9, 0
- Histidine metabolism: 9, 0
- Butanoate metabolism: 8, 0
- Peptidoglycan biosynthesis: 8, 0
- Drug metabolism - other enzymes: 8, 0
- Streptomycin biosynthesis: 7, 0
- Ubiquinone and other terpenoid-quinone biosynthesis: 7, 0
- One carbon pool by folate: 7, 0
- Glutathione metabolism: 6, 0
- Valine, leucine and isoleucine degradation: 6, 0
- Ascorbate and aldarate metabolism: 6, 0
- alpha-Linolenic acid metabolism: 6, 0
- Sulfur metabolism: 5, 0
- Phenylalanine metabolism: 5, 0
- Methane metabolism: 5, 0
- Biotin metabolism: 5, 0
- Benzoate degradation: 4, 0
- Glycerophospholipid metabolism: 4, 0
- beta-Alanine metabolism: 4, 0
- Inositol phosphate metabolism: 4, 0
- L-idonate degradation: 4, 0
- Sphingolipid metabolism: 4, 0
- Primary bile acid biosynthesis: 4, 0
- Chloroalkane and chloroalkene degradation: 4, 0
- Taurine and hypotaurine metabolism: 3, 0
- Fatty Acid Degradation: 3, 0
- D-Glutamine and D-glutamate metabolism: 3, 0
- Phosphonate and phosphinate metabolism: 3, 0
- Tryptophan metabolism: 3, 0
- Lysine degradation: 3, 0
- Aminobenzoate degradation: 3, 0
- Phenylpropanoid biosynthesis: 3, 0
- Nitrotoluene degradation: 3, 0
- D-Alanine metabolism: 2, 0
- Steroid biosynthesis: 2, 0
- Carbon fixation in photosynthetic organisms: 2, 0
- Nitrogen metabolism: 2, 0
- Tyrosine metabolism: 2, 0
- Cyanoamino acid metabolism: 2, 0
- Selenocompound metabolism: 2, 0
- adenosylcobalamin biosynthesis II (aerobic): 2, 0
- tetrahydropteridine recycling: 2, 0
- (aminomethyl)phosphonate degradation: 1, 0
- pyruvate fermentation to acetate and lactate I: 1, 0
- superoxide radicals degradation: 1, 0
- superpathway of chorismate metabolism: 1, 0
- S-methyl-5-thio-alpha-D-ribose 1-phosphate degradation II: 1, 0
- Fatty acid elongation: 1, 0
- Synthesis and degradation of ketone bodies: 1, 0
- superpathway of (Kdo)2-lipid A biosynthesis: 1, 0
- succinoglycan biosynthesis: 1, 0
- 4-hydroxyphenylacetate degradation: 1, 0
- sedoheptulose bisphosphate bypass: 1, 0
- L-lysine biosynthesis I: 1, 0
- C5-Branched dibasic acid metabolism: 1, 0
- superpathway of pentose and pentitol degradation: 1, 0
- L-cysteine degradation III: 1, 0
- superpathway of seleno-compound metabolism: 1, 0
- D-Arginine and D-ornithine metabolism: 1, 0
- enterobacterial common antigen biosynthesis: 1, 0
- lactose degradation II: 1, 0
- Chlorocyclohexane and chlorobenzene degradation: 1, 0
- Styrene degradation: 1, 0
- acetyl-CoA fermentation to butanoate II: 1, 0
- superpathway of ergosterol biosynthesis I: 1, 0
- Limonene and pinene degradation: 1, 0
- Biosynthesis of ansamycins: 1, 0
- Metabolism of xenobiotics by cytochrome P450: 1, 0
- long-chain fatty acid activation: 1, 0
- N-Glycan biosynthesis: 1, 0
- S-adenosyl-L-methionine cycle I: 1, 0
- Ether lipid metabolism: 1, 0
- UREA CYCLE: 1, 0
- Biosynthesis of unsaturated fatty acids: 1, 0
- superpathway of cytosolic glycolysis (plants), pyruvate dehydrogenase and TCA cycle: 1, 0
- superpathway of fatty acid biosynthesis II (plant): 1, 0
- superpathway of branched chain amino acid biosynthesis: 1, 0
- superpathway of fatty acid biosynthesis initiation (E. coli): 1, 0
- superpathway of phospholipid biosynthesis I (bacteria): 1, 0
- Flavone and flavonol biosynthesis: 1, 0
- 1,5-anhydrofructose degradation: 1, 0
- sulfide oxidation III (persulfide dioxygenase): 1, 0
- ketogluconate metabolism: 1, 0
- ATP biosynthesis: 1, 0
- L-leucine degradation I: 1, 0

Biomass reaction Biomass_Bacteria: 54.613 H2O + 59.98 ATP + 0.001787 NAD + 4.5e-05 NADH + 0.000335 NADPH + 0.000112 NADP + 0.000168 CoA + 0.01128 NH3 + 0.000223 FAD + 0.000223 Pyridoxal phosphate + 0.000223 S-Adenosyl-L-methionine + 0.000279 Acetyl-CoA + 0.2557 L-Glutamate + 0.000223 Heme + 0.003008 Mn2+ + 0.5953 Glycine + 0.003008 Zn2+ + 0.4991 L-Alanine + 0.2091 GTP + 0.3334 L-Lysine + 0.2342 L-Aspartate + 0.000223 GSH + 0.00376 Sulfate + 0.2874 L-Arginine + 0.1298 CTP + 0.2557 L-Glutamine + 0.2097 L-Serine + 0.000223 TPP + 0.003008 Cu2+ + 0.1493 L-Methionine + 0.1401 UTP + 0.004512 Ca2+ + 0.05523 L-Tryptophan + 0.18 L-Phenylalanine + 0.134 L-Tyrosine + 3.1e-05 Malonyl-CoA + 9.8e-05 Succinyl-CoA + 0.08899 L-Cysteine + 0.000223 Tetrahydrofolate + 0.004512 Cl- + 0.4378 L-Leucine + 0.02481 dATP + 0.03327 Putrescine + 0.0921 L-Histidine + 0.000223 5-10-Methylenetetrahydrofolate + 0.2148 L-Proline + 0.2342 L-Asparagine + 0.003008 Co2+ + 0.4119 L-Valine + 0.2465 L-Threonine + 0.000223 10-Formyltetrahydrofolate + 0.000223 Chorismate + 0.000223 Riboflavin + 0.02561 dGTP + 0.007519 Mg + 0.006744 Spermidine + 0.2823 L-Isoleucine + 0.000223 5-Methyltetrahydrofolate + 0.02561 dCTP + 0.02481 TTP + 0.000223 Siroheme + 5.5e-05 Bactoprenyl diphosphate + 0.006767 Fe2+ + 0.006767 fe3 + 0.001345 two linked disacharide tripeptide murein units (uncrosslinked, middle of chain) + 0.000605 two disacharide linked murein units, tripeptide crosslinked tetrapeptide (A2pm->D-ala) (middle of chain) + 0.005381 two linked disacharide tetrapeptide murein units (uncrosslinked, middle of chain) + 0.005448 two disacharide linked murein units, tetrapeptide corsslinked tetrapeptide (A2pm->D-ala) (middle of chain) + 0.000673 three disacharide linked murein units (tetrapeptide crosslinked tetrapeptide (A2pm->D-ala) & tetrapeptide corsslinked tetrapeptide (A2pm->D-ala)) (middle of chain) => 59.81 ADP + 58.8062 Phosphate + 0.7498 PPi + 59.81 H+ + Biomass